# Chloroalkane and chloroalkene degradation - Latilactobacillus sakei subsp. sakei
KEGG pathway lsa00625
Organism: Latilactobacillus sakei subsp. sakei (Prokaryotes > Bacteria > Bacilli > Latilactobacillus)
Projected from a reference pathway through KEGG orthologs, so not all of it need apply to this organism.
Class: Metabolism > Xenobiotics biodegradation and metabolism

## Reactions
Chloroacetic acid => Glycolate. Chloroacetic acid + H2O <=> Glycolate + Hydrochloric acid (R05287, EC 3.8.1.2). Catalysed by 2-haloacid dehalogenase: LCA_0155, LCA_0447.
trans-3-Chloro-2-propene-1-ol => trans-3-Chloroallyl aldehyde. trans-3-Chloro-2-propene-1-ol + NAD+ <=> trans-3-Chloroallyl aldehyde + NADH + H+ (R05233, EC 1.1.1.1). Catalysed by acetaldehyde dehydrogenase / alcohol dehydrogenase: adhE (LCA_0379); alcohol dehydrogenase, propanol-preferring: LCA_1702.
cis-3-Chloro-2-propene-1-ol => cis-3-Chloroallyl aldehyde. cis-3-Chloro-2-propene-1-ol + NAD+ <=> cis-3-Chloroallyl aldehyde + NADH + H+ (R05234, EC 1.1.1.1). Catalysed by acetaldehyde dehydrogenase / alcohol dehydrogenase: adhE; alcohol dehydrogenase, propanol-preferring: LCA_1702.
